Path2Models BMID000000140783: Sulfur metabolism
Organism: Cupriavidus taiwanensis LMG 19424
14 reactions and 40 genes.
The model assigns no subsystems; reactions are grouped by the KEGG pathway of their KEGG reaction, so a group may be only a fragment of its pathway. Arrows are two-way because the pipeline did not curate directions.

reaction | equation | compartment | EC | gene rule | PMID
O3-acetyl-L-serine:hydrogen-sulfide 2-amino-2-carboxyethyltransferase | acetate + L-cysteine zwitterion <-> O-acetyl-L-serine zwitterion + hydrogen sulfide | intracellular | 2.5.1.47, 2.5.1.49, 2.5.1.65, 4.2.99.8 | cysM or RALTA_RS07665 or cysK or MetaCyc_GJNE_5331_MONOMER or MetaCyc_GJNE_776_MONOMER or MetaCyc_GJNE_1576_MONOMER | -
acetyl-CoA:L-serine O-acetyltransferase | CoA + O-acetyl-L-serine zwitterion <-> acetyl-CoA(4-) + L-serine | intracellular | 2.3.1.30 | cysE or MetaCyc_GJNE_1180_MONOMER | -
O4-succinyl-L-homoserine:hydrogen sulfide S-(3-amino-3-carboxypropyl)transferase | O-succinyl-L-homoserinate(1-) + hydrogen sulfide <-> homocysteine zwitterion + succinate(2-) | intracellular | 2.5.1.-, 2.5.1.48, 4.2.99.9 | RALTA_RS10215 or MetaCyc_GJNE_2097_MONOMER | -
Taurine, 2-oxoglutarate:O2 oxidoreductase (sulfite-forming) | CO(2) + ammonioacetaldehyde + succinate(2-) + HSO(3)(-) <-> 2-oxoglutarate + taurine + dioxygen | intracellular | 1.14.11.17 | RALTA_RS19680 or RALTA_RS22050 or RALTA_RS25160 or RALTA_RS25195 or RALTA_RS26400 or MetaCyc_GJNE_3906_MONOMER or MetaCyc_GJNE_4033_MONOMER or MetaCyc_GJNE_5172_MONOMER or MetaCyc_GJNE_5179_MONOMER or MetaCyc_GJNE_5426_MONOMER | -
alkanesulfonate, reduced-FMN:oxygen oxidoreductase | 2 H(+) + H2O + aldehyde + flavin mononucleotide + HSO(3)(-) <-> FMNH2 + dioxygen + an alkanesulfonate | intracellular | 1.14.14.5 | MetaCyc_GJNE_4589_MONOMER or MetaCyc_GJNE_4759_MONOMER or MetaCyc_GJNE_5180_MONOMER or MetaCyc_GJNE_5761_MONOMER or MetaCyc_GJNE_1764_MONOMER | -
hydrogen-sulfide:NADP+ oxidoreductase | 3 H2O + 3 NADP(+) + hydrogen sulfide <-> 3 H(+) + 3 NADPH + HSO(3)(-) | intracellular | 1.8.1.2, 1.8.2.2 | RALTA_RS12025 or RALTA_RS26235 or MetaCyc_GJNE_5392_MONOMER or MetaCyc_GJNE_2468_MONOMER | -
adenosine 3',5'-bisphosphate,sulfite:oxidized-thioredoxin oxidoreductase (3'-phosphoadenosine-5'-phosphosulfate -forming) | H(+) + thioredoxin disulfide + adenosine 3',5'-bisphosphate + HSO(3)(-) <-> thioredoxin + 3'-phosphoadenosine-5'-phosphosulfate | intracellular | 1.8.4.8 | RALTA_RS12015 or MetaCyc_GJNE_2466_MONOMER | -
ATP:adenylylsulfate 3'-phosphotransferase | H(+) + 3'-phosphoadenosine-5'-phosphosulfate + ADP <-> adenosine 5'-phosphosulfate + ATP | intracellular | 2.7.1.25 | cysN or MetaCyc_GJNE_5719_MONOMER or MetaCyc_GJNE_5790_MONOMER | -
ATP:sulfate adenylyltransferase | H(+) + ATP + sulfate <-> diphosphate(3-) + adenosine 5'-phosphosulfate | intracellular | 2.7.7.4 | RALTA_RS12005 or cysD or cysN or cysD or MetaCyc_GJNE_3689_MONOMER or MetaCyc_GJNE_3690_MONOMER or MetaCyc_GJNE_2464_MONOMER or MetaCyc_GJNE_2465_MONOMER | -
3'-Phospho-5'-adenylyl sulfate 3'-phosphohydrolase | H2O + 3'-phosphoadenosine-5'-phosphosulfate <-> adenosine 5'-phosphosulfate + phosphate | intracellular | 3.1.3.7 | cysN | -
ADP:sulfate adenylyltransferase | H(+) + sulfate + ADP <-> adenosine 5'-phosphosulfate + phosphate | intracellular | 2.7.7.5 | RALTA_RS12005 or cysD or cysN or cysD | -
Adenylylsulfate sulfohydrolase | H2O + adenosine 5'-phosphosulfate <-> 2 H(+) + AMP + sulfate | intracellular | 3.6.2.1 | RALTA_RS12005 or cysD or cysN or cysD | -
Hydrogen-sulfide:ferredoxin oxidoreductase | 8 H(+) + 3 reduced ferredoxin + HSO(3)(-) <-> 3 oxidized ferredoxin + 3 H2O + hydrogen sulfide | intracellular | 1.8.7.1 | RALTA_RS12025 or RALTA_RS26235 | -
hydrogen-sulfide:acceptor oxidoreductase | 3 H2O + hydrogen sulfide + an oxidized electron acceptor <-> 6 H(+) + AH2 + HSO(3)(-) | intracellular | 1.8.99.1 | RALTA_RS12025 or RALTA_RS26235 | -